Pathway: Acarbose and validamycin biosynthesis - Halolamina sp. CBA1230
KEGG pathway haln00525
Organism: Halolamina sp. CBA1230 (Prokaryotes > Archaea > Methanobacteriota > Halolamina)
Derived from the reference map by orthology, which does not show that the pathway is active here.
Only part of this genome's gene assignments is listed here.
Class: Metabolism > Biosynthesis of other secondary metabolites

Reactions
  D-Glucose 1-phosphate => dTDP-glucose. dTTP + D-Glucose 1-phosphate <=> Diphosphate + dTDP-glucose (R02328, EC 2.7.7.24). Catalysed by glucose-1-phosphate thymidylyltransferase: B4589_014300; UDP-N-acetylglucosamine diphosphorylase / glucose-1-phosphate thymidylyltransferase / UDP-N-acetylgalactosamine diphosphorylase / glucosamine-1-phosphate N-acetyltransferase / galactosamine-1-phosphate N-acetyltransferase: B4589_016415.
